Organism: Prunella fulvescens. Proteins placed by automatic annotation (unreviewed entries).

Member: heparosan-N-sulfate-glucuronate 5-epimerase (EC 5.1.3.17). Genes: Glce (PRUFUL_R01231, A0A7L2ZWW0)
  [heparosan-N-sulfate](n) = [heparan-N-sulfate](n) [RHEA:20197]
Member: [heparan sulfate]-glucosamine N-sulfotransferase (EC 2.8.2.8). Genes: Ndst1 (PRUFUL_R03060, A0A7L2ZVP8)
  alpha-D-glucosaminyl-[heparan sulfate](n) + 3'-phosphoadenylyl sulfate = N-sulfo-alpha-D-glucosaminyl-[heparan sulfate](n) + adenosine 3',5'-bisphosphate + 2 H(+) [RHEA:21980]
Other members. Genes: Ndst2 (PRUFUL_R04550, A0A7L2ZC61), Ndst4 (PRUFUL_R10152, A0A7L2ZM87), Ndst3 (PRUFUL_R04463, A0A7L2ZY53)

Pathway: heparin biosynthesis (glycan metabolism) in Prunella fulvescens.
